Protein modification > phosphorylation > CMGC protein kinase superfamily > CDK protein kinase families > protein kinase (CDKB)
Durio zibethinus, MapMan bin assignment (PLAZA 5.0)

Identifier: 18.4.3.1.2
Parent bin: Protein modification > phosphorylation > CMGC protein kinase superfamily > CDK protein kinase families

Genes assigned to this bin (4):
- Duzib041G0235
- Duzib093G0878
- Duzib187G0500
- Duzib264G1112
